A KEGG organism pathway
Organism: Sphingobium wenxiniae (Prokaryotes > Bacteria > Alphaproteobacteria > Sphingobium)
The steps and any description are KEGG's general ones. This genome's genes are matched to them by orthology.

[Reactions]
  L-Tyrosine <=> 3-(4-Hydroxyphenyl)pyruvate. L-Tyrosine + 2-Oxoglutarate <=> 3-(4-Hydroxyphenyl)pyruvate + L-Glutamate (R00734, EC 2.6.1.1, 2.6.1.9). Catalysed by aspartate aminotransferase: ATN00_00075; histidinol-phosphate aminotransferase: ATN00_02920.
  Prephenate => 3-(4-Hydroxyphenyl)pyruvate. Prephenate + NAD+ <=> 3-(4-Hydroxyphenyl)pyruvate + CO2 + NADH + H+ (R01728, EC 1.3.1.12). Catalysed by cyclohexadieny/prephenate dehydrogenase: ATN00_02925.

Name of this pathway: Novobiocin biosynthesis - Sphingobium wenxiniae
KEGG pathway sbd00401
Class: Metabolism > Biosynthesis of other secondary metabolites
